Sphingolipid metabolism in Monopterus albus

Class: Lipid metabolism. Proteins placed by automatic annotation (unreviewed entries).

Member: sphingomyelin phosphodiesterase (EC 3.1.4.12). Genes: ENSMALG00000003945.1 (A0A3Q3IL46)
  a sphingomyelin + H2O = phosphocholine + an N-acylsphing-4-enine + H(+) [RHEA:19253]
  an N-(acyl)-sphingosylphosphocholine + H2O = an N-acyl-sphingoid base + phosphocholine + H(+) [RHEA:45300]
  1-O-octadecyl-sn-glycero-3-phosphocholine + H2O = 1-O-octadecyl-sn-glycerol + phosphocholine + H(+) [RHEA:39923]
  a sphingosylphosphocholine + H2O = a sphingoid base + phosphocholine + H(+) [RHEA:45296]
  1-hexadecanoyl-sn-glycero-3-phosphocholine + H2O = 1-hexadecanoyl-sn-glycerol + phosphocholine + H(+) [RHEA:41119]
  N-(hexadecanoyl)-sphing-4-enine-1-phosphocholine + H2O = N-hexadecanoylsphing-4-enine + phosphocholine + H(+) [RHEA:45644]
  N-(15Z-tetracosenoyl)sphing-4-enine-1-phosphocholine + H2O = N-(15Z-tetracosenoyl)-sphing-4-enine + phosphocholine + H(+) [RHEA:45320]
  N-(tetracosanoyl)-sphing-4-enine-1-phosphocholine + H2O = N-tetracosanoyl-sphing-4-enine + phosphocholine + H(+) [RHEA:45324]
Member: sphingomyelin phosphodiesterase (EC 3.1.4.12). Genes: ENSMALG00000011530.1 (A0A3Q3JBS9)
  a sphingomyelin + H2O = phosphocholine + an N-acylsphing-4-enine + H(+) [RHEA:19253]
  N-(hexadecanoyl)-sphing-4-enine-1-phosphocholine + H2O = N-hexadecanoylsphing-4-enine + phosphocholine + H(+) [RHEA:45644]
Member: ceramidase (EC 3.5.1.23). Genes: ENSMALG00000004229.1 (A0A3Q3IM64), ENSMALG00000003639.1 (A0A3Q3IW79), ENSMALG00000020111.1 (A0A3Q3KIA4)
  an N-acylsphing-4-enine + H2O = sphing-4-enine + a fatty acid [RHEA:20856]
  N-(9Z-octadecenoyl)-sphing-4-enine + H2O = sphing-4-enine + (9Z)-octadecenoate [RHEA:41299]
  an N-acylsphinganine + H2O = sphinganine + a fatty acid [RHEA:33551]
Member. Genes: ENSMALG00000007512.1 (A0A3Q3J283), ENSMALG00000008058.1 (A0A3Q3J3Z8), ENSMALG00000011611.1 (A0A3Q3JC08), ENSMALG00000011623.1 (A0A3Q3JC56), ENSMALG00000008103.1 (A0A3Q3JCL7), ENSMALG00000014985.1 (A0A3Q3JMR0), ENSMALG00000021758.1 (A0A3Q3KNB4), ENSMALG00000000122.1 (A0A3Q3PY30), ENSMALG00000014497.1 (A0A3Q3QV12)
  sphinganine + octadecanoyl-CoA = N-(octadecanoyl)-sphinganine + CoA + H(+) [RHEA:36547]
Member. Genes: ENSMALG00000013095.1 (A0A3Q3JHE3)
  UDP-alpha-D-xylose + an N-acylsphing-4-enine = a beta-D-xylosyl-(1<->1')-N-acylsphing-4-enine + UDP + H(+) [RHEA:70243]
  N-(9Z-octadecenoyl)-sphing-4-enine + UDP-alpha-D-xylose = beta-D-xylosyl-(1<->1')-N-(9Z-octadecenoyl)-sphing-4-enine + UDP + H(+) [RHEA:70247]
Other members. Genes: ENSMALG00000009235.1 (A0A3Q3J8D1), ENSMALG00000006571.1 (A0A3Q3QC61)
